Methylglyoxal degradation in Sphingopyxis bauzanensis

Class: Secondary metabolite metabolism. Proteins placed by automatic annotation (unreviewed entries).

Sub-pathway: (R)-lactate from methylglyoxal
Step 2 of 2: hydroxyacylglutathione hydrolase (EC 3.1.2.6). Genes: gloB (CDQ92_09435, A0A246JWA0)
  an S-(2-hydroxyacyl)glutathione + H2O = a 2-hydroxy carboxylate + glutathione + H(+) [RHEA:21864]
